Pathway: Two-component system - Alysiella filiformis
KEGG pathway aff02020
Organism: Alysiella filiformis (Prokaryotes > Bacteria > Betaproteobacteria > Alysiella)
Derived from the reference map by orthology, which does not show that the pathway is active here.
Class: Environmental Information Processing > Signal transduction

Two-component signal transduction systems enable bacteria to sense, respond, and adapt to changes in their environment or in their intracellular state. Each two-component system consists of a sensor protein-histidine kinase (HK) and a response regulator (RR). In the prototypical two-component pathway, the sensor HK phosphorylates its own conserved His residue in response to a signal(s) in the environment. Subsequently, the phosphoryl group of HK is transferred onto a specific Asp residue on the RR. The activated RR can then effect changes in cellular physiology, often by regulating gene expression. Two-component pathways thus often enable cells to sense and respond to stimuli by inducing changes in transcription.

[Interactions and regulation (reference wiring, genes placed by orthology)]
- glnD activates H3L97_09870 [glnB].
- Nitrogen is linked to H3L97_07180 [ntrY] (relation type not given).
- H3L97_07180 [ntrY] activates H3L97_07175 [ntrX] by phosphorylation.
- H3L97_07000 [pilS] activates the complex of H3L97_07005 [pilR] + rpoN by phosphorylation.
- The complex of H3L97_07005 [pilR] + rpoN induces expression of H3L97_01980 [pilA]/H3L97_01990 [pilA].
- H3L97_06020 [cheA]/H3L97_10010 [cheA] activates H3L97_06025 [cheY]/H3L97_07415 [cheY]/H3L97_10005 [cheY] by phosphorylation.

[Genes]
- H3L97_04190: Do family serine endopeptidase [K04771; EC 3.4.21.107]
- H3L97_06300: response regulator [K07663]
- dnaA (H3L97_00005): chromosomal replication initiator protein DnaA [K02313]
- H3L97_03185: AMP-binding protein [K03367; EC 6.1.1.13]
- H3L97_03180: acyl carrier protein [K14188; EC 6.1.1.13]
- H3L97_11515: M15 family metallopeptidase [K07260; EC 3.4.17.14]
- H3L97_05570: fimbrial biogenesis outer membrane usher protein [K07347]
- glnD (H3L97_11340): [protein-PII] uridylyltransferase [K00990; EC 2.7.7.59]
- H3L97_09870: P-II family nitrogen regulator [K04751]
- glnA (H3L97_10470): type I glutamate--ammonia ligase [K01915; EC 6.3.1.2]
- H3L97_07180: PAS domain-containing sensor histidine kinase [K13598; EC 2.7.13.3]
- H3L97_07175: sigma-54-dependent Fis family transcriptional regulator [K13599]
- H3L97_07000: HAMP domain-containing histidine kinase [K02668; EC 2.7.13.3]
- H3L97_07005: sigma-54-dependent Fis family transcriptional regulator [K02667]
- rpoN (H3L97_10040): RNA polymerase factor sigma-54 [K03092]
- H3L97_01980: pilin [K02650]
- H3L97_01990: pilin [K02650]
- H3L97_06020: chemotaxis protein CheA [K03407; EC 2.7.13.3]
- H3L97_10010: Hpt domain-containing protein [K03407; EC 2.7.13.3]
- H3L97_06025: response regulator [K03413]
- H3L97_07415: response regulator [K03413]
- H3L97_10005: response regulator [K03413]
- petA (H3L97_05160): ubiquinol-cytochrome c reductase iron-sulfur subunit [K00411; EC 7.1.1.8]
- H3L97_05165: cytochrome bc complex cytochrome b subunit [K00412]
- H3L97_05170: cytochrome c1 [K00413]
- ccoN (H3L97_06585): cytochrome-c oxidase, cbb3-type subunit I [K00404; EC 7.1.1.9]
- ccoO (H3L97_06590): cytochrome-c oxidase, cbb3-type subunit II [K00405]
- H3L97_06595: CcoQ/FixQ family Cbb3-type cytochrome c oxidase assembly chaperone [K00407]
- ccoP (H3L97_06600): cytochrome-c oxidase, cbb3-type subunit III [K00406]
- H3L97_09170: polysaccharide export protein [K01991]
- H3L97_01670: low molecular weight phosphotyrosine protein phosphatase [K25307; EC 3.1.3.48]
